Bacterial secretion system - Leuconostoc garlicum
KEGG pathway lgc03070
Organism: Leuconostoc garlicum (Prokaryotes > Bacteria > Bacilli > Leuconostoc)
Projected from a reference pathway through KEGG orthologs, so not all of it need apply to this organism.
Class: Environmental Information Processing > Membrane transport

Genes
* A9176_03625: preprotein translocase subunit SecE [K03073]
* A9176_00620: preprotein translocase subunit SecG [K03075]
* A9176_03370: preprotein translocase subunit SecY [K03076]
* A9176_00800: preprotein translocase subunit YajC [K03210]
* A9176_00630: preprotein translocase YidC [K03217]
* A9176_02565: hypothetical protein [K03217]
* A9176_03210: preprotein translocase subunit SecA [K03070; EC 7.4.2.8]
* A9176_00385: signal recognition particle-docking protein FtsY [K03110]
* A9176_00375: signal recognition particle protein [K03106; EC 3.6.5.4]
